N-acetylneuraminate degradation in Acipenser ruthenus

Class: Amino-sugar metabolism. Proteins placed by automatic annotation (unreviewed entries).

Sub-pathway: D-fructose 6-phosphate from N-acetylneuraminate
Step 4 of 5: N-acetylglucosamine-6-phosphate deacetylase (EC 3.5.1.25). Genes: EOD39_0633 (A0A444TXL1), EOD39_5692 (A0A662YYQ8)
  N-acetyl-D-glucosamine 6-phosphate + H2O = D-glucosamine 6-phosphate + acetate [RHEA:22936]
